One subsystem of EMBL GEMs Bacillus vietnamensis NBRC 101237, a genome-scale metabolic model of Bacillus vietnamensis NBRC 101237: 90 reactions and 104 genes.
The model file names no subsystems; reactions are grouped by the subsystem or pathway that their identifiers have in BiGG, VMH, KEGG or MetaCyc, so a group may be only a fragment of its pathway.

reaction | equation | compartment | EC | gene rule | PMID
2  hydroxymethyl phenol transport inout via proton symport | H+ [extracellular space] + 2 Hydroxymethyl phenol [extracellular space] <-> H+ [cytosol] + 2 Hydroxymethyl phenol [cytosol] | several | - | - | -
2 Phosphoglycolate transport inout via proton symport | H+ [extracellular space] + 2-Phosphoglycolate [extracellular space] <-> 2-Phosphoglycolate [cytosol] + H+ [cytosol] | several | - | - | -
3  AMP transport inout via proton symport | 3'-AMP [extracellular space] + H+ [extracellular space] <-> H+ [cytosol] + 3'-AMP [cytosol] | several | - | - | -
3  CMP transport in via proton symport | 3'-cmp [extracellular space] + H+ [extracellular space] <-> H+ [cytosol] + 3'-cmp [cytosol] | several | - | - | -
Guanosine 3  phsophate transport inout via proton symport | 3'-GMP [extracellular space] + H+ [extracellular space] <-> H+ [cytosol] + 3'-GMP [cytosol] | several | - | - | -
3  UMP transport in via proton symport | 3'-UMP [extracellular space] + H+ [extracellular space] <-> H+ [cytosol] + 3'-UMP [cytosol] | several | - | - | -
L arabinitol transport via passive diffusion | L Arabinitol [extracellular space] <-> L Arabinitol [cytosol] | several | - | - | -
N-Acetyl-D-glucosamine transport via PEP:Pyr PTS | Phosphoenolpyruvate [cytosol] + N-Acetyl-D-glucosamine [extracellular space] -> N-Acetyl-D-glucosamine 6-phosphate [cytosol] + Pyruvate [cytosol] | several | - | BN987_RS01010 and WP_061810121.1 and WP_061811359.1 | -
Adenosine transport in via proton symport | Adenosine [extracellular space] + H+ [extracellular space] -> Adenosine [cytosol] + H+ [cytosol] | several | - | BN987_RS11290 | -
Agmatine/putrescine antiporter (periplasm) | Putrescine [cytosol] + Agmatine [periplasm] <-> Agmatine [cytosol] + Putrescine [periplasm] | several | - | WP_061810085.1 | -
Arbutin transport via PEPPyr PTS | Phosphoenolpyruvate [cytosol] + Arbutin [extracellular space] -> Arbutin 6-phosphate [cytosol] + Pyruvate [cytosol] | several | - | - | -
L aspartate reversible transport via proton symport | L-Aspartate [extracellular space] + H+ [extracellular space] <-> L-Aspartate [cytosol] + H+ [cytosol] | several | - | WP_061810165.1 | -
Calcium efflux  via ABC system | ATP [cytosol] + Calcium [cytosol] + H2O [cytosol] -> ADP [cytosol] + H+ [cytosol] + Phosphate [cytosol] + Calcium [extracellular space] | several | 3.6.3, 3.6.3.8 | WP_061809817.1 | -
Calcium transport inout via proton antiporter | Calcium [cytosol] + H+ [extracellular space] <-> H+ [cytosol] + Calcium [extracellular space] | several | - | WP_061809174.1 | -
Cadmium transport out via ABC system | ATP [cytosol] + Cadmium [cytosol] + H2O [cytosol] -> ADP [cytosol] + H+ [cytosol] + Phosphate [cytosol] + Cadmium [extracellular space] | several | 3.6.3.46 | BN987_RS11490 | -
Cadminum transport out via antiport | Cadmium [cytosol] + H+ [extracellular space] + Potassium [extracellular space] -> H+ [cytosol] + Potassium [cytosol] + Cadmium [extracellular space] | several | - | BN987_RS15695 | -
Choline sulfate transport in via ABC system | ATP [cytosol] + H2O [cytosol] + Choline sulfate [extracellular space] -> ADP [cytosol] + H+ [cytosol] + Phosphate [cytosol] + Choline sulfate [cytosol] | several | - | - | -
Citrate transport in via Ni complex | Citrate [extracellular space] + H+ [extracellular space] + Nickel [extracellular space] -> Citrate [cytosol] + H+ [cytosol] + Nickel [cytosol] | several | - | - | -
Cobalt transport via ABC system | ATP [cytosol] + H2O [cytosol] + Co2+ [extracellular space] -> ADP [cytosol] + Co2+ [cytosol] + H+ [cytosol] + Phosphate [cytosol] | several | - | (WP_061809214.1 and WP_061809215.1) or (WP_061811220.1 and WP_061811221.1 and WP_061811222.1) | -
Copper export via ATPase | ATP [cytosol] + Cu2+ [cytosol] + H2O [cytosol] -> ADP [cytosol] + H+ [cytosol] + Phosphate [cytosol] + Cu2+ [extracellular space] | several | 3.6.3.4 | BN987_RS18155 or WP_061809787.1 | -
Cytidine transport in via proton symport | Cytidine [extracellular space] + H+ [extracellular space] -> Cytidine [cytosol] + H+ [cytosol] | several | - | BN987_RS11290 or BN987_RS16890 | -
Diacetyl transport out via proton antiport | H+ [extracellular space] + Diacetyl [cytosol] -> H+ [cytosol] + Diacetyl [extracellular space] | several | - | - | -
D-alanine transport via proton symport | D-Alanine [extracellular space] + H+ [extracellular space] <-> D-Alanine [cytosol] + H+ [cytosol] | several | - | BN987_RS07715 or BN987_RS14160 or WP_061809991.1 or WP_061810525.1 or WP_061811289.1 | -
Dodecanoate transport via proton symport | Dodecanoate (n-C12:0) [periplasm] + H+ [periplasm] -> Dodecanoate (n-C12:0) [cytosol] + H+ [cytosol] | several | - | - | -
Dextrin transport in via proton symport | H+ [extracellular space] + Dextrin [extracellular space] -> H+ [cytosol] + Dextrin [cytosol] | several | - | - | -
Dipeptide transport via ABC system  cgly | ATP [cytosol] + H2O [cytosol] + Cys-Gly [extracellular space] -> ADP [cytosol] + Cys-Gly [cytosol] + H+ [cytosol] + Phosphate [cytosol] | several | - | BN987_RS08195 and BN987_RS08200 and BN987_RS08210 and WP_061809288.1 | -
D-serine transport via proton symport | H+ [extracellular space] + D-Serine [extracellular space] <-> H+ [cytosol] + D-Serine [cytosol] | several | - | BN987_RS14160 or WP_061810525.1 | -
Ethanolamine transport inout via proton symport | Ethanolamine [extracellular space] + H+ [extracellular space] -> Ethanolamine [cytosol] + H+ [cytosol] | several | - | WP_082804679.1 | -
Iron (II) transport via ABC system | ATP [cytosol] + H2O [cytosol] + Fe2+ [extracellular space] -> ADP [cytosol] + Fe2+ [cytosol] + H+ [cytosol] + Phosphate [cytosol] | several | - | obgE or WP_061809525.1 or WP_061809566.1 or (BN987_RS14370 and WP_061809525.1) | -
Iron  III  dicitrate transport via ABC system | ATP [cytosol] + H2O [cytosol] + 2 Citrate [extracellular space] + Fe3+ [extracellular space] -> ADP [cytosol] + 2 Citrate [cytosol] + Fe3+ [cytosol] + H+ [cytosol] + Phosphate [cytosol] | several | - | BN987_RS17800 and BN987_RS17805 and BN987_RS17810 | -
D-fructose transport via PEP:Pyr PTS | Phosphoenolpyruvate [cytosol] + D-Fructose [extracellular space] -> D-Fructose 1-phosphate [cytosol] + Pyruvate [cytosol] | several | - | WP_061811498.1 or (BN987_RS01010 and WP_061810121.1 and WP_061811498.1) | -
Fumarate reversible transport via symport | Fumarate [extracellular space] + H+ [extracellular space] <-> Fumarate [cytosol] + H+ [cytosol] | several | - | WP_061810955.1 | -
D galactose transport in via proton symport | D-Galactose [extracellular space] + H+ [extracellular space] -> D-Galactose [cytosol] + H+ [cytosol] | several | - | WP_061810052.1 | -
D-glucosamine transport via PEP:Pyr PTS | Phosphoenolpyruvate [cytosol] + D-Glucosamine [extracellular space] -> D-Glucosamine 6-phosphate [cytosol] + Pyruvate [cytosol] | several | - | BN987_RS01010 and WP_061810121.1 and WP_061810986.1 | -
D gluconate transport via proton symport | H+ [extracellular space] + D Gluconate [extracellular space] -> H+ [cytosol] + D Gluconate [cytosol] | several | - | WP_061811014.1 | -
D-gluconate transport via proton symport, reversible | D-Gluconate [extracellular space] + H+ [extracellular space] <-> D-Gluconate [cytosol] + H+ [cytosol] | several | - | WP_061810296.1 or WP_061811014.1 | -
D-glucose transport via PEP:Pyr PTS | Phosphoenolpyruvate [cytosol] + D-Glucose [extracellular space] -> D-Glucose 6-phosphate [cytosol] + Pyruvate [cytosol] | several | - | (BN987_RS01010 and WP_061810121.1 and WP_061810903.1) or (BN987_RS11485 and WP_061810986.1 and WP_061811461.1) | -
L-glutamine transport via ABC system | ATP [cytosol] + H2O [cytosol] + L-Glutamine [extracellular space] -> ADP [cytosol] + L-Glutamine [cytosol] + H+ [cytosol] + Phosphate [cytosol] | several | 3.6.3.21 | WP_061811096.1 and WP_061811097.1 and WP_061811098.1 | -
L-glutamate transport via ABC system | ATP [cytosol] + H2O [cytosol] + L-Glutamate [extracellular space] -> ADP [cytosol] + L-Glutamate [cytosol] + H+ [cytosol] + Phosphate [cytosol] | several | 3.6.3.21 | BN987_RS03180 and BN987_RS03185 | -
L glutamate transport via proton symport  reversible | L-Glutamate [extracellular space] + H+ [extracellular space] <-> L-Glutamate [cytosol] + H+ [cytosol] | several | - | WP_061810165.1 or WP_061810955.1 or WP_061811000.1 | -
Na+/glutamate symport | L-Glutamate [extracellular space] + Sodium [extracellular space] -> L-Glutamate [cytosol] + Sodium [cytosol] | several | - | WP_061809220.1 or WP_061810955.1 | -
Glycine betaine transport via proton symport, reversible | Glycine betaine [extracellular space] + H+ [extracellular space] <-> Glycine betaine [cytosol] + H+ [cytosol] | several | - | BN987_RS07845 or WP_061810299.1 | -
Sn-Glycerol 3-phosphate transport via ABC system | ATP [cytosol] + H2O [cytosol] + Glycerol 3-phosphate [extracellular space] -> ADP [cytosol] + Glycerol 3-phosphate [cytosol] + H+ [cytosol] + Phosphate [cytosol] | several | 3.6.3.20 | WP_061809579.1 and WP_061809580.1 and WP_061809581.1 | -
Hexadecanoate transport via proton symport | H+ [periplasm] + Hexadecanoate (n-C16:0) [periplasm] -> H+ [cytosol] + Hexadecanoate (n-C16:0) [cytosol] | several | - | WP_061808905.1 | -
Mercury transport | Hg2+ [extracellular space] <-> Hg2+ [cytosol] | several | - | WP_061809775.1 | -
L histidine reversible transport via proton symport | H+ [extracellular space] + L-Histidine [extracellular space] <-> H+ [cytosol] + L-Histidine [cytosol] | several | - | WP_061810085.1 | -
Hydroquinone transport inout via proton symport | H+ [extracellular space] + Hydroquinone [extracellular space] <-> H+ [cytosol] + Hydroquinone [cytosol] | several | - | - | -
L isoleucine reversible transport via proton symport | H+ [extracellular space] + L-Isoleucine [extracellular space] <-> H+ [cytosol] + L-Isoleucine [cytosol] | several | - | WP_061810658.1 | -
Potassium transport via uniport (facilitated diffusion) | Potassium [extracellular space] -> Potassium [cytosol] | several | - | BN987_RS17575 | -
Lactose transport via PEP:Pyr PTS | Phosphoenolpyruvate [cytosol] + Lactose [extracellular space] -> Pyruvate [cytosol] + Lactose-6-phosphate [cytosol] | several | - | - | -
L leucine reversible transport via proton symport | H+ [extracellular space] + L-Leucine [extracellular space] <-> H+ [cytosol] + L-Leucine [cytosol] | several | - | WP_061810658.1 | -
Malate HNa lactate antiporter | L-Lactate [cytosol] + Sodium [cytosol] + 2 H+ [extracellular space] + L-Malate [extracellular space] -> 2 H+ [cytosol] + L-Malate [cytosol] + L-Lactate [extracellular space] + Sodium [extracellular space] | several | - | nhaC | -
L malate reversible transport via proton symport | H+ [extracellular space] + L-Malate [extracellular space] <-> H+ [cytosol] + L-Malate [cytosol] | several | - | WP_061810955.1 | -
Namalate symporter | L-Malate [extracellular space] + Sodium [extracellular space] -> L-Malate [cytosol] + Sodium [cytosol] | several | - | WP_061811196.1 | -
Na+/malate symporter | L-Malate [extracellular space] + Sodium [extracellular space] -> L-Malate [periplasm] + Sodium [periplasm] | several | - | BN987_RS14585 | -
Maltose transport via ABC system | ATP [cytosol] + H2O [cytosol] + Maltose [extracellular space] -> ADP [cytosol] + H+ [cytosol] + Maltose [cytosol] + Phosphate [cytosol] | several | 3.6.3.19 | (BN987_RS10095 and WP_034760340.1 and WP_061808777.1) or (BN987_RS16400 and BN987_RS16410 and WP_061811149.1) | -
MALTHPabc | ATP [cytosol] + H2O [cytosol] + Maltoheptaose [extracellular space] -> ADP [cytosol] + H+ [cytosol] + Maltoheptaose [cytosol] + Phosphate [cytosol] | several | - | - | -
Maltose transport via PEP:Pyr PTS | Phosphoenolpyruvate [cytosol] + Maltose [extracellular space] -> Maltose 6'-phosphate [cytosol] + Pyruvate [cytosol] | several | - | BN987_RS01010 and WP_061810121.1 and WP_061810983.1 | -
L-methionine transport via ABC system | ATP [cytosol] + H2O [cytosol] + L-Methionine [extracellular space] -> ADP [cytosol] + H+ [cytosol] + L-Methionine [cytosol] + Phosphate [cytosol] | several | - | (WP_034756404.1 and WP_061809601.1 and WP_061810408.1) or (WP_061809719.1 and WP_061809720.1 and WP_061809795.1) | -
L methionine S oxide transport via ABC system | ATP [cytosol] + H2O [cytosol] + L Methionine S oxide [extracellular space] -> ADP [cytosol] + H+ [cytosol] + Phosphate [cytosol] + L Methionine S oxide [cytosol] | several | - | WP_061809719.1 and WP_061809720.1 and WP_061809795.1 | -
L methionine R oxide transport via ABC system | ATP [cytosol] + H2O [cytosol] + L methionine R oxide [extracellular space] -> ADP [cytosol] + H+ [cytosol] + Phosphate [cytosol] + L methionine R oxide [cytosol] | several | - | WP_061809719.1 and WP_061809720.1 and WP_061809795.1 | -
Magnesium transport in/out via permease (no H+) | Magnesium [extracellular space] -> Magnesium [cytosol] | several | - | corA or WP_061810276.1 | -
Manganese transport via ABC system | ATP [cytosol] + H2O [cytosol] + Mn2+ [extracellular space] -> ADP [cytosol] + H+ [cytosol] + Mn2+ [cytosol] + Phosphate [cytosol] | several | 3.6.3.35 | BN987_RS20990 or (BN987_RS04055 and WP_061811246.1) | -
Mannitol transport via PEP:Pyr PTS | Phosphoenolpyruvate [cytosol] + D-Mannitol [extracellular space] -> D-Mannitol 1-phosphate [cytosol] + Pyruvate [cytosol] | several | - | - | -
Sodium proton antiporter (H:NA is 2) | Sodium [cytosol] + 2 H+ [extracellular space] -> 2 H+ [cytosol] + Sodium [extracellular space] | several | - | BN987_RS17375 | -
Ammonia ireversible transport (periplasm) | H+ [periplasm] + Ammonium [periplasm] -> H+ [cytosol] + Ammonium [cytosol] | several | - | WP_061811427.1 | -
O-antigen unit (O5) translocase | H+ [periplasm] + Undecaprenyl diphosphate galactose-rhamnose-mannose-abequose-acetyl [cytosol] -> H+ [cytosol] + Undecaprenyl diphosphate galactose-rhamnose-mannose-abequose-acetyl [periplasm] | several | - | - | -
O-antigen unit (O5) translocase | Undecaprenyl diphosphate galactose-rhamnose-mannose-abequose-acetyl [periplasm] -> Undecaprenyl diphosphate galactose-rhamnose-mannose-abequose-acetyl [extracellular space] | several | - | - | -
L phenylalanine reversible transport via proton symport | H+ [extracellular space] + L-Phenylalanine [extracellular space] <-> H+ [cytosol] + L-Phenylalanine [cytosol] | several | - | WP_061810085.1 | -
Phosphate transport via ABC system | ATP [cytosol] + H2O [cytosol] + Phosphate [extracellular space] -> ADP [cytosol] + H+ [cytosol] + 2 Phosphate [cytosol] | several | 3.6.3.27 | BN987_RS04130 and pstA and pstB and WP_061811211.1 and WP_079531802.1 | -
Phosphate transport in/out via three Na+ symporter | 3 Sodium [extracellular space] + Phosphate [extracellular space] -> 3 Sodium [cytosol] + Phosphate [cytosol] | several | - | WP_061811242.1 or WP_061811346.1 | -
Raffinose transport in via proton symport | H+ [extracellular space] + Raffinose [extracellular space] -> H+ [cytosol] + Raffinose [cytosol] | several | - | - | -
Riboflavin transport in via proton symport | H+ [extracellular space] + Riboflavin [extracellular space] -> H+ [cytosol] + Riboflavin [cytosol] | several | - | BN987_RS05625 | -
L serine reversible transport via proton symport | H+ [extracellular space] + L-Serine [extracellular space] <-> H+ [cytosol] + L-Serine [cytosol] | several | - | WP_061810525.1 | -
Sulfate transport in via proton symport | H+ [extracellular space] + Sulfate [extracellular space] -> H+ [cytosol] + Sulfate [cytosol] | several | - | BN987_RS13575 or BN987_RS07635 | -
Sulfur diffusion | Sulfur [extracellular space] <-> Sulfur [cytosol] | several | - | none (spontaneous) | -
Sucrose transport via PEP:Pyr PTS | Phosphoenolpyruvate [cytosol] + Sucrose [extracellular space] -> Pyruvate [cytosol] + Sucrose 6-phosphate [cytosol] | several | - | BN987_RS01010 and WP_061810121.1 and WP_061810382.1 | -
Thymidine transport in via proton symport | H+ [extracellular space] + Thymidine [extracellular space] -> H+ [cytosol] + Thymidine [cytosol] | several | - | BN987_RS11290 or BN987_RS16890 | -
Thymine transport inout via proton symport | H+ [extracellular space] + Thymine [extracellular space] <-> H+ [cytosol] + Thymine [cytosol] | several | - | - | -
Trehalose transport via PEP:Pyr PTS | Phosphoenolpyruvate [cytosol] + Trehalose [extracellular space] -> Pyruvate [cytosol] + Alpha,alpha'-Trehalose 6-phosphate [cytosol] | several | 2.7.1.69 | BN987_RS01010 and WP_061810121.1 and WP_061810723.1 | -
L tryptophan reversible transport via proton symport | H+ [extracellular space] + L-Tryptophan [extracellular space] <-> H+ [cytosol] + L-Tryptophan [cytosol] | several | - | WP_061810085.1 or WP_061811347.1 | -
L tyrosine reversible transport via proton symport | H+ [extracellular space] + L-Tyrosine [extracellular space] <-> H+ [cytosol] + L-Tyrosine [cytosol] | several | - | WP_061810085.1 | -
Uracil transport in via proton symport | H+ [extracellular space] + Uracil [extracellular space] -> H+ [cytosol] + Uracil [cytosol] | several | - | BN987_RS09320 or WP_061809823.1 | -
Urate permease | H+ [extracellular space] + Urate [extracellular space] <-> H+ [cytosol] + Urate [cytosol] | several | - | WP_061809235.1 | -
L valine reversible transport via proton symport | H+ [extracellular space] + L-Valine [extracellular space] <-> H+ [cytosol] + L-Valine [cytosol] | several | - | WP_061810658.1 | -
Xanthine transport in via proton symport | H+ [extracellular space] + Xanthine [extracellular space] -> H+ [cytosol] + Xanthine [cytosol] | several | - | BN987_RS07750 or WP_061809235.1 | -
D-ribose transport via ABC system | ATP [cytosol] + H2O [cytosol] + D-Ribose [extracellular space] -> ADP [cytosol] + H+ [cytosol] + Phosphate [cytosol] + D-Ribose [cytosol] | several | 3.6.3.17 | rbsC and WP_061809635.1 and WP_061809636.1 and WP_061809637.1 | -
D ribose transport out via ABC system | ATP [cytosol] + H2O [cytosol] + D-Ribose [cytosol] -> ADP [cytosol] + H+ [cytosol] + Phosphate [cytosol] + D-Ribose [extracellular space] | several | - | rbsC and WP_061809635.1 and WP_061809636.1 and WP_061809637.1 | -
Zinc transport out via antiport | Zinc [cytosol] + H+ [extracellular space] + Potassium [extracellular space] -> H+ [cytosol] + Potassium [cytosol] + Zinc [extracellular space] | several | - | BN987_RS15695 | -
Zinc transport via ABC system | ATP [cytosol] + H2O [cytosol] + Zinc [extracellular space] -> ADP [cytosol] + H+ [cytosol] + Phosphate [cytosol] + Zinc [cytosol] | several | 3.6.3.5 | BN987_RS20990 or (BN987_RS04055 and WP_061811246.1) | -

Subsystem: Transport